A KEGG organism pathway
Organism: Micromonospora ureilytica DB10_83 (Prokaryotes > Bacteria > Actinomycetota > Micromonosporales)
Derived from the reference map by orthology, which does not show that the pathway is active here.
Only part of this genome's gene assignments is listed here.

Reactions:
* LL-2,6-Diaminoheptanedioate <=> meso-2,6-Diaminoheptanedioate (R02735, EC 5.1.1.7). Catalysed by diaminopimelate epimerase: dapF (ACSTAZ_07670).

The pathway described above: D-Amino acid metabolism - Micromonospora ureilytica DB10_83
KEGG pathway mue00470
Class: Metabolism > Metabolism of other amino acids
